# RNA biosynthesis > transcriptional regulation > MYB  transcription factor superfamily > transcription factor (GARP)

Organism: Manihot esculenta
Source: MapMan bin assignment (MapMan store resource 540)

Genes assigned to this bin (51):
LOC110603197, LOC110601045, LOC110617147, LOC110605029, LOC110605264, LOC110622339, LOC110600922, LOC110615228, LOC110604571, LOC110615067, LOC110621406, LOC110602109, LOC110620470, LOC110621330, LOC110629450, LOC110620100, LOC110604507, LOC110623422, LOC110622976, LOC110616560, LOC110627678, LOC110603936, manes.06g035600, LOC110621091, LOC110604734,
LOC110616893, LOC110616890, LOC110622343, LOC110631001, LOC110611010, LOC110611791, LOC110628597, LOC110618038, LOC110605761, LOC110600850, LOC110631072, LOC110606869, LOC110621054, LOC110606365, LOC110618041, LOC110629050, LOC110627498, LOC110602644, LOC110622451, LOC110631049, LOC110619576, LOC110604466, LOC110604400, LOC110619160, LOC110623626,
manes.s107600

Identifier: 15.5.2.3
Parent bin: RNA biosynthesis > transcriptional regulation > MYB  transcription factor superfamily
